Threonine biosynthesis in Streptosporangium roseum DSM 43021

Genome GCF_000024865.1 (Actinomycetota); 3 of 3 orthologous groups present.

- ThrB, Homoserine kinase (COG0083; EC 2.7.1.39): SROS_RS07930 (WP_012888386.1, 336 aa)
  L-homoserine + ATP = O-phospho-L-homoserine + ADP + H(+)
- SrkA, Homoserine kinase (COG2334; EC 2.7.1.39): SROS_RS09810 (WP_012888761.1, 285 aa), SROS_RS22365 (WP_012891210.1, 294 aa), SROS_RS25140 (WP_012891722.1, 279 aa), SROS_RS29865 (WP_012892648.1, 346 aa), SROS_RS35715 (WP_012893818.1, 266 aa)
  L-homoserine + ATP = O-phospho-L-homoserine + ADP + H(+)
- ThrC, Threonine synthase (COG0498; EC 4.2.3.1): SROS_RS07925 (WP_012888385.1, 352 aa), SROS_RS21210 (WP_012890997.1, 392 aa), SROS_RS43030 (WP_012895272.1, 429 aa)
  O-phospho-L-homoserine + H2O = L-threonine + phosphate
